# Secondary metabolism > phenolics > p-coumaroyl-CoA biosynthesis

Organism: Glycine max
Source: MapMan bin assignment (MapMan store resource 533)

Secondary metabolism > phenolics > p-coumaroyl-CoA biosynthesis > phenylalanine ammonia lyase activity (20):
- glyma.09g019400
- glyma.19g002200
- LOC100780827 (F-box/kelch-repeat protein At1g55270)
- LOC100781966 (F-box/kelch-repeat protein At1g55270)
- LOC100782411 (F-box/kelch-repeat protein At1g55270)
- LOC100782813 (F-box/kelch-repeat protein At1g15670)
- LOC100786398 (F-box/kelch-repeat protein At1g80440)
- LOC100788124 (F-box/kelch-repeat protein At1g55270)
- LOC100796602 (F-box/kelch-repeat protein At1g80440)
- LOC100796811 (F-box/kelch-repeat protein At1g55270)
- LOC100817910 (F-box/kelch-repeat protein At1g80440)
- LOC100819561 (F-box/kelch-repeat protein)
- PAL1.1 (phenylalanine ammonia-lyase 1.1)
- PAL1.2 (phenylalanine ammonia-lyase 1)
- PAL1.3 (phenylalanine ammonia-lyase 1)
- PAL2.1 (phenylalanine ammonia-lyase 2.1)
- PAL2.2 (phenylalanine ammonia-lyase 2.2)
- PAL2.3 (phenylalanine ammonia-lyase 2.3)
- PAL2.4 (phenylalanine ammonia-lyase 2.4)
- PAL3.1 (phenylalanine ammonia-lyase 3.1)

Secondary metabolism > phenolics > p-coumaroyl-CoA biosynthesis > cinnamate 4-hydroxylase (C4H) (2):
C4H, LOC100818985

Secondary metabolism > phenolics > p-coumaroyl-CoA biosynthesis > p-coumarate:CoA ligase (4CL) (8):
4CL1, 4CL2, glyma.01g232400, LOC100779668, LOC100780741, LOC100790396, LOC100810418, LOC100819192

Identifier: 9.2.1
Parent bin: Secondary metabolism > phenolics
Child terms with annotated genes: Secondary metabolism > phenolics > p-coumaroyl-CoA biosynthesis > phenylalanine ammonia lyase activity (20); Secondary metabolism > phenolics > p-coumaroyl-CoA biosynthesis > cinnamate 4-hydroxylase (C4H) (2); Secondary metabolism > phenolics > p-coumaroyl-CoA biosynthesis > p-coumarate:CoA ligase (4CL) (8)
